Organism: Oryza rufipogon
Source: PlantRegMap (part 4 of 7)
Method: promoter scan with the factor's binding motif, no further support

Genes with the motif in their promoter, continued:
ORUFI04G08190, ORUFI04G08290, ORUFI04G08340, ORUFI04G08350, ORUFI04G08370, ORUFI04G08380, ORUFI04G08390, ORUFI04G08400, ORUFI04G08500, ORUFI04G08520, ORUFI04G08530, ORUFI04G08550, ORUFI04G08580, ORUFI04G08600, ORUFI04G08620, ORUFI04G08690, ORUFI04G08730, ORUFI04G08740, ORUFI04G08750, ORUFI04G08770, ORUFI04G08840, ORUFI04G08850, ORUFI04G08860, ORUFI04G08880, ORUFI04G08910,
ORUFI04G08930, ORUFI04G09020, ORUFI04G09030, ORUFI04G09060, ORUFI04G09110, ORUFI04G09160, ORUFI04G09200, ORUFI04G09220, ORUFI04G09280, ORUFI04G09310, ORUFI04G09340, ORUFI04G09390, ORUFI04G09400, ORUFI04G09450, ORUFI04G09520, ORUFI04G09530, ORUFI04G09560, ORUFI04G09600, ORUFI04G09640, ORUFI04G09740, ORUFI04G09760, ORUFI04G09800, ORUFI04G09820, ORUFI04G09890, ORUFI04G09900,
ORUFI04G09910, ORUFI04G09920, ORUFI04G09930, ORUFI04G09950, ORUFI04G09970, ORUFI04G09980, ORUFI04G09990, ORUFI04G10090, ORUFI04G10100, ORUFI04G10110, ORUFI04G10190, ORUFI04G10210, ORUFI04G10320, ORUFI04G10370, ORUFI04G10420, ORUFI04G10450, ORUFI04G10490, ORUFI04G10570, ORUFI04G10600, ORUFI04G10610, ORUFI04G10660, ORUFI04G10670, ORUFI04G10700, ORUFI04G10720, ORUFI04G10750,
ORUFI04G10770, ORUFI04G10780, ORUFI04G10820, ORUFI04G10850, ORUFI04G10890, ORUFI04G10920, ORUFI04G10930, ORUFI04G10940, ORUFI04G10950, ORUFI04G10980, ORUFI04G10990, ORUFI04G11000, ORUFI04G11020, ORUFI04G11050, ORUFI04G11100, ORUFI04G11170, ORUFI04G11180, ORUFI04G11300, ORUFI04G11370, ORUFI04G11400, ORUFI04G11430, ORUFI04G11440, ORUFI04G11450, ORUFI04G11470, ORUFI04G11490,
ORUFI04G11500, ORUFI04G11510, ORUFI04G11520, ORUFI04G11530, ORUFI04G11550, ORUFI04G11560, ORUFI04G11590, ORUFI04G11600, ORUFI04G11610, ORUFI04G11640, ORUFI04G11650, ORUFI04G11660, ORUFI04G11680, ORUFI04G11700, ORUFI04G11760, ORUFI04G11770, ORUFI04G11810, ORUFI04G11820, ORUFI04G11840, ORUFI04G11850, ORUFI04G11910, ORUFI04G11960, ORUFI04G11970, ORUFI04G11980, ORUFI04G12050,
ORUFI04G12080, ORUFI04G12110, ORUFI04G12120, ORUFI04G12150, ORUFI04G12170, ORUFI04G12190, ORUFI04G12200, ORUFI04G12220, ORUFI04G12280, ORUFI04G12290, ORUFI04G12320, ORUFI04G12330, ORUFI04G12340, ORUFI04G12350, ORUFI04G12370, ORUFI04G12410, ORUFI04G12420, ORUFI04G12450, ORUFI04G12480, ORUFI04G12490, ORUFI04G12500, ORUFI04G12520, ORUFI04G12540, ORUFI04G12550, ORUFI04G12570,
ORUFI04G12580, ORUFI04G12620, ORUFI04G12670, ORUFI04G12780, ORUFI04G12800, ORUFI04G12820, ORUFI04G12830, ORUFI04G12870, ORUFI04G12880, ORUFI04G12890, ORUFI04G12900, ORUFI04G12910, ORUFI04G12970, ORUFI04G13020, ORUFI04G13050, ORUFI04G13080, ORUFI04G13100, ORUFI04G13130, ORUFI04G13170, ORUFI04G13190, ORUFI04G13200, ORUFI04G13260, ORUFI04G13270, ORUFI04G13280, ORUFI04G13310,
ORUFI04G13360, ORUFI04G13380, ORUFI04G13400, ORUFI04G13420, ORUFI04G13440, ORUFI04G13470, ORUFI04G13480, ORUFI04G13490, ORUFI04G13500, ORUFI04G13670, ORUFI04G13680, ORUFI04G13690, ORUFI04G13720, ORUFI04G13750, ORUFI04G13770, ORUFI04G13880, ORUFI04G13890, ORUFI04G13940, ORUFI04G13950, ORUFI04G13970, ORUFI04G13990, ORUFI04G14020, ORUFI04G14060, ORUFI04G14070, ORUFI04G14110,
ORUFI04G14120, ORUFI04G14130, ORUFI04G14140, ORUFI04G14150, ORUFI04G14160, ORUFI04G14170, ORUFI04G14180, ORUFI04G14190, ORUFI04G14210, ORUFI04G14270, ORUFI04G14310, ORUFI04G14330, ORUFI04G14340, ORUFI04G14350, ORUFI04G14540, ORUFI04G14550, ORUFI04G14560, ORUFI04G14580, ORUFI04G14610, ORUFI04G14640, ORUFI04G14660, ORUFI04G14670, ORUFI04G14680, ORUFI04G14690, ORUFI04G14720,
ORUFI04G14730, ORUFI04G14750, ORUFI04G14780, ORUFI04G14830, ORUFI04G14890, ORUFI04G14900, ORUFI04G14930, ORUFI04G14950, ORUFI04G14970, ORUFI04G14990, ORUFI04G15000, ORUFI04G15040, ORUFI04G15050, ORUFI04G15060, ORUFI04G15100, ORUFI04G15110, ORUFI04G15150, ORUFI04G15170, ORUFI04G15180, ORUFI04G15210, ORUFI04G15220, ORUFI04G15230, ORUFI04G15260, ORUFI04G15310, ORUFI04G15320,
ORUFI04G15330, ORUFI04G15340, ORUFI04G15350, ORUFI04G15370, ORUFI04G15410, ORUFI04G15420, ORUFI04G15580, ORUFI04G15590, ORUFI04G15630, ORUFI04G15680, ORUFI04G15700, ORUFI04G15720, ORUFI04G15730, ORUFI04G15750, ORUFI04G15790, ORUFI04G15800, ORUFI04G15860, ORUFI04G15880, ORUFI04G15980, ORUFI04G15990, ORUFI04G16060, ORUFI04G16100, ORUFI04G16110, ORUFI04G16130, ORUFI04G16150,
ORUFI04G16170, ORUFI04G16190, ORUFI04G16210, ORUFI04G16260, ORUFI04G16270, ORUFI04G16280, ORUFI04G16350, ORUFI04G16360, ORUFI04G16390, ORUFI04G16410, ORUFI04G16470, ORUFI04G16480, ORUFI04G16520, ORUFI04G16530, ORUFI04G16580, ORUFI04G16610, ORUFI04G16650, ORUFI04G16670, ORUFI04G16710, ORUFI04G16760, ORUFI04G16840, ORUFI04G16860, ORUFI04G16870, ORUFI04G16940, ORUFI04G16950,
ORUFI04G17030, ORUFI04G17050, ORUFI04G17080, ORUFI04G17090, ORUFI04G17100, ORUFI04G17140, ORUFI04G17180, ORUFI04G17210, ORUFI04G17250, ORUFI04G17260, ORUFI04G17320, ORUFI04G17330, ORUFI04G17390, ORUFI04G17440, ORUFI04G17550, ORUFI04G17560, ORUFI04G17570, ORUFI04G17600, ORUFI04G17630, ORUFI04G17720, ORUFI04G17730, ORUFI04G17760, ORUFI04G17790, ORUFI04G17840, ORUFI04G17910,
ORUFI04G17920, ORUFI04G17980, ORUFI04G18010, ORUFI04G18060, ORUFI04G18090, ORUFI04G18130, ORUFI04G18140, ORUFI04G18180, ORUFI04G18190, ORUFI04G18250, ORUFI04G18290, ORUFI04G18300, ORUFI04G18320, ORUFI04G18330, ORUFI04G18400, ORUFI04G18420, ORUFI04G18450, ORUFI04G18520, ORUFI04G18540, ORUFI04G18560, ORUFI04G18620, ORUFI04G18650, ORUFI04G18660, ORUFI04G18670, ORUFI04G18730,
ORUFI04G18740, ORUFI04G18770, ORUFI04G18810, ORUFI04G18820, ORUFI04G18880, ORUFI04G18900, ORUFI04G18960, ORUFI04G19030, ORUFI04G19040, ORUFI04G19050, ORUFI04G19120, ORUFI04G19130, ORUFI04G19160, ORUFI04G19180, ORUFI04G19190, ORUFI04G19270, ORUFI04G19320, ORUFI04G19420, ORUFI04G19450, ORUFI04G19470, ORUFI04G19540, ORUFI04G19560, ORUFI04G19620, ORUFI04G19670, ORUFI04G19700,
ORUFI04G19730, ORUFI04G19740, ORUFI04G19760, ORUFI04G19790, ORUFI04G19830, ORUFI04G19870, ORUFI04G19880, ORUFI04G19900, ORUFI04G19920, ORUFI04G19940, ORUFI04G19970, ORUFI04G20000, ORUFI04G20020, ORUFI04G20070, ORUFI04G20090, ORUFI04G20140, ORUFI04G20160, ORUFI04G20220, ORUFI04G20230, ORUFI04G20260, ORUFI04G20280, ORUFI04G20290, ORUFI04G20300, ORUFI04G20330, ORUFI04G20400,
ORUFI04G20410, ORUFI04G20440, ORUFI04G20510, ORUFI04G20580, ORUFI04G20640, ORUFI04G20720, ORUFI04G20740, ORUFI04G20760, ORUFI04G20770, ORUFI04G20910, ORUFI04G20920, ORUFI04G20940, ORUFI04G20950, ORUFI04G21010, ORUFI04G21030, ORUFI04G21070, ORUFI04G21140, ORUFI04G21160, ORUFI04G21230, ORUFI04G21390, ORUFI04G21410, ORUFI04G21420, ORUFI04G21450, ORUFI04G21460, ORUFI04G21470,
ORUFI04G21510, ORUFI04G21560, ORUFI04G21570, ORUFI04G21620, ORUFI04G21650, ORUFI04G21810, ORUFI04G21840, ORUFI04G21880, ORUFI04G21890, ORUFI04G21900, ORUFI04G21910, ORUFI04G21920, ORUFI04G21960, ORUFI04G21970, ORUFI04G22010, ORUFI04G22030, ORUFI04G22040, ORUFI04G22090, ORUFI04G22110, ORUFI04G22120, ORUFI04G22140, ORUFI04G22190, ORUFI04G22250, ORUFI04G22290, ORUFI04G22300,
ORUFI04G22310, ORUFI04G22330, ORUFI04G22380, ORUFI04G22410, ORUFI04G22430, ORUFI04G22440, ORUFI04G22550, ORUFI04G22610, ORUFI04G22670, ORUFI04G22730, ORUFI04G22740, ORUFI04G22790, ORUFI04G22800, ORUFI04G22850, ORUFI04G22900, ORUFI04G22930, ORUFI04G22960, ORUFI04G22970, ORUFI04G22990, ORUFI04G23000, ORUFI04G23010, ORUFI04G23030, ORUFI04G23050, ORUFI04G23070, ORUFI04G23090,
ORUFI04G23160, ORUFI04G23170, ORUFI04G23180, ORUFI04G23320, ORUFI04G23370, ORUFI04G23390, ORUFI04G23410, ORUFI04G23470, ORUFI04G23520, ORUFI04G23530, ORUFI04G23540, ORUFI04G23570, ORUFI04G23580, ORUFI04G23600, ORUFI04G23610, ORUFI04G23630, ORUFI04G23640, ORUFI04G23660, ORUFI04G23670, ORUFI04G23690, ORUFI04G23710, ORUFI04G23770, ORUFI04G23810, ORUFI04G23830, ORUFI04G23940,
ORUFI04G23950, ORUFI04G23970, ORUFI04G24010, ORUFI04G24100, ORUFI04G24120, ORUFI04G24210, ORUFI04G24250, ORUFI04G24280, ORUFI04G24300, ORUFI04G24310, ORUFI04G24320, ORUFI04G24360, ORUFI04G24370, ORUFI04G24380, ORUFI04G24400, ORUFI04G24410, ORUFI04G24440, ORUFI04G24450, ORUFI04G24490, ORUFI04G24510, ORUFI04G24540, ORUFI04G24550, ORUFI04G24580, ORUFI04G24590, ORUFI04G24640,
ORUFI04G24650, ORUFI04G24660, ORUFI04G24670, ORUFI04G24740, ORUFI04G24760, ORUFI04G24790, ORUFI04G24800, ORUFI04G24810, ORUFI04G24820, ORUFI04G24840, ORUFI04G24870, ORUFI04G24910, ORUFI04G24930, ORUFI04G25030, ORUFI04G25040, ORUFI04G25060, ORUFI04G25100, ORUFI04G25130, ORUFI04G25170, ORUFI04G25210, ORUFI04G25230, ORUFI04G25240, ORUFI04G25250, ORUFI04G25270, ORUFI04G25280,
ORUFI04G25310, ORUFI04G25320, ORUFI04G25370, ORUFI04G25400, ORUFI04G25420, ORUFI04G25430, ORUFI04G25470, ORUFI04G25490, ORUFI04G25510, ORUFI04G25540, ORUFI04G25560, ORUFI04G25580, ORUFI04G25640, ORUFI04G25650, ORUFI04G25670, ORUFI04G25720, ORUFI04G25730, ORUFI04G25750, ORUFI04G25760, ORUFI04G25800, ORUFI04G25810, ORUFI04G25820, ORUFI04G25830, ORUFI04G25860, ORUFI04G25960,
ORUFI04G25990, ORUFI04G26020, ORUFI04G26060, ORUFI04G26080, ORUFI04G26110, ORUFI04G26120, ORUFI04G26130, ORUFI04G26180, ORUFI04G26200, ORUFI04G26220, ORUFI04G26230, ORUFI04G26240, ORUFI04G26250, ORUFI04G26260, ORUFI04G26280, ORUFI04G26360, ORUFI04G26390, ORUFI04G26400, ORUFI04G26440, ORUFI04G26460, ORUFI04G26480, ORUFI04G26520, ORUFI04G26530, ORUFI04G26550, ORUFI04G26560,
ORUFI04G26580, ORUFI04G26590, ORUFI04G26720, ORUFI04G26730, ORUFI04G26740, ORUFI04G26780, ORUFI04G26810, ORUFI04G26820, ORUFI04G26840, ORUFI04G26850, ORUFI04G26860, ORUFI04G26890, ORUFI04G26900, ORUFI04G26950, ORUFI04G26980, ORUFI04G27030, ORUFI04G27060, ORUFI04G27160, ORUFI04G27170, ORUFI04G27180, ORUFI04G27230, ORUFI04G27240, ORUFI04G27290, ORUFI04G27320, ORUFI04G27360,
ORUFI04G27370, ORUFI04G27390, ORUFI04G27440, ORUFI04G27460, ORUFI04G27520, ORUFI04G27530, ORUFI04G27540, ORUFI04G27570, ORUFI04G27590, ORUFI04G27600, ORUFI04G27610, ORUFI04G27680, ORUFI04G27730, ORUFI04G27740, ORUFI04G27800, ORUFI04G27900, ORUFI04G27910, ORUFI04G27920, ORUFI04G27970, ORUFI04G27990, ORUFI04G28010, ORUFI04G28070, ORUFI04G28110, ORUFI04G28130, ORUFI04G28200,
ORUFI04G28240, ORUFI04G28250, ORUFI04G28320, ORUFI04G28370, ORUFI04G28420, ORUFI04G28460, ORUFI04G28480, ORUFI04G28510, ORUFI04G28550, ORUFI04G28660, ORUFI04G28740, ORUFI04G28770, ORUFI04G28780, ORUFI04G28790, ORUFI04G28810, ORUFI04G28830, ORUFI04G28870, ORUFI04G28900, ORUFI04G28910, ORUFI04G28920, ORUFI04G28980, ORUFI04G29040, ORUFI04G29050, ORUFI04G29070, ORUFI04G29100,
ORUFI04G29110, ORUFI04G29170, ORUFI04G29180, ORUFI04G29240, ORUFI04G29250, ORUFI04G29300, ORUFI04G29320, ORUFI04G29370, ORUFI04G29390, ORUFI04G29400, ORUFI04G29420, ORUFI04G29430, ORUFI04G29440, ORUFI04G29450, ORUFI04G29460, ORUFI04G29560, ORUFI04G29580, ORUFI04G29620, ORUFI04G29670, ORUFI04G29700, ORUFI04G29750, ORUFI04G29800, ORUFI04G29820, ORUFI04G29830, ORUFI04G29850,
ORUFI04G29870, ORUFI04G29910, ORUFI04G29920, ORUFI04G29940, ORUFI04G29950, ORUFI04G30040, ORUFI04G30050, ORUFI04G30090, ORUFI04G30110, ORUFI04G30140, ORUFI04G30150, ORUFI04G30160, ORUFI04G30190, ORUFI04G30250, ORUFI04G30290, ORUFI04G30300, ORUFI04G30330, ORUFI04G30340, ORUFI04G30350, ORUFI04G30360, ORUFI04G30410, ORUFI04G30440, ORUFI04G30480, ORUFI04G30530, ORUFI04G30590,
ORUFI04G30650, ORUFI04G30730, ORUFI04G30740, ORUFI04G30750, ORUFI04G30770, ORUFI04G30790, ORUFI04G30800, ORUFI04G30810, ORUFI04G30820, ORUFI04G30840, ORUFI04G30860, ORUFI04G30870, ORUFI04G30910, ORUFI04G30920, ORUFI04G30990, ORUFI04G31010, ORUFI04G31080, ORUFI04G31110, ORUFI04G31130, ORUFI04G31150, ORUFI04G31200, ORUFI04G31210, ORUFI04G31220, ORUFI04G31260, ORUFI04G31270,
ORUFI04G31300, ORUFI04G31320, ORUFI04G31340, ORUFI04G31350, ORUFI04G31440, ORUFI04G31450, ORUFI04G31490, ORUFI04G31500, ORUFI04G31510, ORUFI04G31520, ORUFI04G31530, ORUFI04G31550, ORUFI04G31560, ORUFI04G31580, ORUFI04G31590, ORUFI04G31610, ORUFI04G31690, ORUFI04G31710, ORUFI04G31750, ORUFI04G31780, ORUFI04G31790, ORUFI04G31800, ORUFI04G31820, ORUFI04G31840, ORUFI04G31890,
ORUFI04G31900, ORUFI04G31940, ORUFI04G31950, ORUFI04G31960, ORUFI04G31980, ORUFI04G31990, ORUFI04G32040, ORUFI04G32080, ORUFI04G32140, ORUFI04G32150, ORUFI04G32160, ORUFI04G32280, ORUFI04G32300, ORUFI04G32330, ORUFI04G32340, ORUFI04G32350, ORUFI04G32370, ORUFI04G32380, ORUFI04G32440, ORUFI04G32460, ORUFI04G32470, ORUFI04G32500, ORUFI04G32520, ORUFI04G32530, ORUFI04G32560,
ORUFI04G32570, ORUFI04G32580, ORUFI04G32590, ORUFI04G32610, ORUFI04G32620, ORUFI04G32650, ORUFI04G32670, ORUFI04G32680, ORUFI05G00010, ORUFI05G00020, ORUFI05G00030, ORUFI05G00040, ORUFI05G00070, ORUFI05G00100, ORUFI05G00110, ORUFI05G00160, ORUFI05G00180, ORUFI05G00190, ORUFI05G00200, ORUFI05G00220, ORUFI05G00230, ORUFI05G00240, ORUFI05G00250, ORUFI05G00270, ORUFI05G00330,
ORUFI05G00340, ORUFI05G00380, ORUFI05G00410, ORUFI05G00430, ORUFI05G00440, ORUFI05G00460, ORUFI05G00470, ORUFI05G00480, ORUFI05G00520, ORUFI05G00530, ORUFI05G00550, ORUFI05G00570, ORUFI05G00590, ORUFI05G00610, ORUFI05G00620, ORUFI05G00640, ORUFI05G00670, ORUFI05G00690, ORUFI05G00710, ORUFI05G00730, ORUFI05G00740, ORUFI05G00760, ORUFI05G00770, ORUFI05G00800, ORUFI05G00810,
ORUFI05G00870, ORUFI05G00880, ORUFI05G00890, ORUFI05G00900, ORUFI05G00980, ORUFI05G00990, ORUFI05G01030, ORUFI05G01040, ORUFI05G01050, ORUFI05G01060, ORUFI05G01080, ORUFI05G01090, ORUFI05G01110, ORUFI05G01120, ORUFI05G01170, ORUFI05G01210, ORUFI05G01220, ORUFI05G01230, ORUFI05G01290, ORUFI05G01300, ORUFI05G01310, ORUFI05G01320, ORUFI05G01330, ORUFI05G01340, ORUFI05G01360,
ORUFI05G01380, ORUFI05G01460, ORUFI05G01510, ORUFI05G01530, ORUFI05G01540, ORUFI05G01550, ORUFI05G01580, ORUFI05G01590, ORUFI05G01620, ORUFI05G01650, ORUFI05G01660, ORUFI05G01680, ORUFI05G01690, ORUFI05G01710, ORUFI05G01800, ORUFI05G01810, ORUFI05G01870, ORUFI05G01890, ORUFI05G01910, ORUFI05G01940, ORUFI05G02000, ORUFI05G02010, ORUFI05G02030, ORUFI05G02040, ORUFI05G02060,
ORUFI05G02070, ORUFI05G02080, ORUFI05G02090, ORUFI05G02120, ORUFI05G02160, ORUFI05G02170, ORUFI05G02180, ORUFI05G02190, ORUFI05G02210, ORUFI05G02220, ORUFI05G02260, ORUFI05G02310, ORUFI05G02320, ORUFI05G02340, ORUFI05G02360, ORUFI05G02380, ORUFI05G02390, ORUFI05G02410, ORUFI05G02440, ORUFI05G02450, ORUFI05G02470, ORUFI05G02480, ORUFI05G02490, ORUFI05G02500, ORUFI05G02520,
ORUFI05G02570, ORUFI05G02580, ORUFI05G02590, ORUFI05G02610, ORUFI05G02630, ORUFI05G02650, ORUFI05G02660, ORUFI05G02690, ORUFI05G02700, ORUFI05G02730, ORUFI05G02740, ORUFI05G02790, ORUFI05G02820, ORUFI05G02830, ORUFI05G02880, ORUFI05G02900, ORUFI05G02910, ORUFI05G02930, ORUFI05G02940, ORUFI05G02960, ORUFI05G03090, ORUFI05G03110, ORUFI05G03120, ORUFI05G03130, ORUFI05G03190,
ORUFI05G03200, ORUFI05G03250, ORUFI05G03260, ORUFI05G03270, ORUFI05G03280, ORUFI05G03370, ORUFI05G03380, ORUFI05G03390, ORUFI05G03400, ORUFI05G03440, ORUFI05G03480, ORUFI05G03490, ORUFI05G03520, ORUFI05G03530, ORUFI05G03550, ORUFI05G03560, ORUFI05G03580, ORUFI05G03590, ORUFI05G03600, ORUFI05G03610, ORUFI05G03640, ORUFI05G03650, ORUFI05G03670, ORUFI05G03690, ORUFI05G03700,
ORUFI05G03750, ORUFI05G03780, ORUFI05G03790, ORUFI05G03800, ORUFI05G03810, ORUFI05G03830, ORUFI05G03870, ORUFI05G03910, ORUFI05G03930, ORUFI05G03940, ORUFI05G03950, ORUFI05G04000, ORUFI05G04010, ORUFI05G04050, ORUFI05G04060, ORUFI05G04080, ORUFI05G04120, ORUFI05G04150, ORUFI05G04160, ORUFI05G04180, ORUFI05G04190, ORUFI05G04200, ORUFI05G04220, ORUFI05G04240, ORUFI05G04250,
ORUFI05G04290, ORUFI05G04300, ORUFI05G04310, ORUFI05G04330, ORUFI05G04400, ORUFI05G04430, ORUFI05G04440, ORUFI05G04450, ORUFI05G04460, ORUFI05G04490, ORUFI05G04540, ORUFI05G04580, ORUFI05G04600, ORUFI05G04630, ORUFI05G04680, ORUFI05G04740, ORUFI05G04750, ORUFI05G04760, ORUFI05G04770, ORUFI05G04780, ORUFI05G04860, ORUFI05G04880, ORUFI05G04900, ORUFI05G04920, ORUFI05G04930,
ORUFI05G04960, ORUFI05G05010, ORUFI05G05090, ORUFI05G05100, ORUFI05G05110, ORUFI05G05120, ORUFI05G05130, ORUFI05G05140, ORUFI05G05150, ORUFI05G05170, ORUFI05G05200, ORUFI05G05210, ORUFI05G05240, ORUFI05G05300, ORUFI05G05330, ORUFI05G05340, ORUFI05G05380, ORUFI05G05390, ORUFI05G05410, ORUFI05G05430, ORUFI05G05460, ORUFI05G05480, ORUFI05G05490, ORUFI05G05510, ORUFI05G05530,
ORUFI05G05550, ORUFI05G05560, ORUFI05G05610, ORUFI05G05660, ORUFI05G05680, ORUFI05G05740, ORUFI05G05790, ORUFI05G05800, ORUFI05G05840, ORUFI05G05850, ORUFI05G05900, ORUFI05G05910, ORUFI05G05930, ORUFI05G05940, ORUFI05G05970, ORUFI05G05980, ORUFI05G06030, ORUFI05G06040, ORUFI05G06060, ORUFI05G06080, ORUFI05G06090, ORUFI05G06100, ORUFI05G06120, ORUFI05G06130, ORUFI05G06140,
ORUFI05G06150, ORUFI05G06170, ORUFI05G06240, ORUFI05G06250, ORUFI05G06270, ORUFI05G06300, ORUFI05G06310, ORUFI05G06390, ORUFI05G06420, ORUFI05G06440, ORUFI05G06470, ORUFI05G06500, ORUFI05G06540, ORUFI05G06550, ORUFI05G06580, ORUFI05G06590, ORUFI05G06600, ORUFI05G06610, ORUFI05G06650, ORUFI05G06660, ORUFI05G06690, ORUFI05G06850, ORUFI05G06880, ORUFI05G06900, ORUFI05G06920,
ORUFI05G06930, ORUFI05G06950, ORUFI05G07040, ORUFI05G07050, ORUFI05G07070, ORUFI05G07090, ORUFI05G07110, ORUFI05G07140, ORUFI05G07160, ORUFI05G07170, ORUFI05G07180, ORUFI05G07210, ORUFI05G07260, ORUFI05G07340, ORUFI05G07420, ORUFI05G07440, ORUFI05G07450, ORUFI05G07480, ORUFI05G07490, ORUFI05G07500, ORUFI05G07560, ORUFI05G07570, ORUFI05G07600, ORUFI05G07610, ORUFI05G07640,
ORUFI05G07670, ORUFI05G07680, ORUFI05G07870, ORUFI05G07930, ORUFI05G08090, ORUFI05G08120, ORUFI05G08170, ORUFI05G08180, ORUFI05G08190, ORUFI05G08220, ORUFI05G08230, ORUFI05G08250, ORUFI05G08270, ORUFI05G08280, ORUFI05G08290, ORUFI05G08370, ORUFI05G08400, ORUFI05G08440, ORUFI05G08460, ORUFI05G08470, ORUFI05G08520, ORUFI05G08530, ORUFI05G08540, ORUFI05G08550, ORUFI05G08560,
ORUFI05G08570, ORUFI05G08600, ORUFI05G08620, ORUFI05G08630, ORUFI05G08640, ORUFI05G08750, ORUFI05G08760, ORUFI05G08800, ORUFI05G08860, ORUFI05G08890, ORUFI05G08960, ORUFI05G08980, ORUFI05G09000, ORUFI05G09020, ORUFI05G09030, ORUFI05G09040, ORUFI05G09050, ORUFI05G09060, ORUFI05G09080, ORUFI05G09120, ORUFI05G09130, ORUFI05G09140, ORUFI05G09200, ORUFI05G09210, ORUFI05G09230,
ORUFI05G09250, ORUFI05G09280, ORUFI05G09300, ORUFI05G09320, ORUFI05G09360, ORUFI05G09410, ORUFI05G09420, ORUFI05G09460, ORUFI05G09470, ORUFI05G09500, ORUFI05G09510, ORUFI05G09530, ORUFI05G09590, ORUFI05G09600, ORUFI05G09610, ORUFI05G09620, ORUFI05G09650, ORUFI05G09680, ORUFI05G09720, ORUFI05G09770, ORUFI05G09780, ORUFI05G09800, ORUFI05G09820, ORUFI05G09850, ORUFI05G09880,
ORUFI05G09910, ORUFI05G09940, ORUFI05G09950, ORUFI05G09970, ORUFI05G10100, ORUFI05G10120, ORUFI05G10150, ORUFI05G10190, ORUFI05G10220, ORUFI05G10230, ORUFI05G10320, ORUFI05G10340, ORUFI05G10370, ORUFI05G10410, ORUFI05G10420, ORUFI05G10450, ORUFI05G10460, ORUFI05G10590, ORUFI05G10600, ORUFI05G10610, ORUFI05G10620, ORUFI05G10640, ORUFI05G10650, ORUFI05G10660, ORUFI05G10670,
ORUFI05G10680, ORUFI05G10750, ORUFI05G10780, ORUFI05G10790, ORUFI05G10810, ORUFI05G10820, ORUFI05G10830, ORUFI05G10840, ORUFI05G10890, ORUFI05G10910, ORUFI05G10950, ORUFI05G10960, ORUFI05G10990, ORUFI05G11000, ORUFI05G11050, ORUFI05G11060, ORUFI05G11080, ORUFI05G11120, ORUFI05G11130, ORUFI05G11240, ORUFI05G11310, ORUFI05G11340, ORUFI05G11380, ORUFI05G11400, ORUFI05G11430,
ORUFI05G11440, ORUFI05G11450, ORUFI05G11460, ORUFI05G11490, ORUFI05G11520, ORUFI05G11530, ORUFI05G11580, ORUFI05G11590, ORUFI05G11600, ORUFI05G11610, ORUFI05G11650, ORUFI05G11660, ORUFI05G11690, ORUFI05G11750, ORUFI05G11790, ORUFI05G11800, ORUFI05G11810, ORUFI05G11830, ORUFI05G11850, ORUFI05G11930, ORUFI05G11940, ORUFI05G12010, ORUFI05G12060, ORUFI05G12130, ORUFI05G12160,
ORUFI05G12220, ORUFI05G12240, ORUFI05G12260, ORUFI05G12300, ORUFI05G12310, ORUFI05G12340, ORUFI05G12390, ORUFI05G12420, ORUFI05G12480, ORUFI05G12490, ORUFI05G12500, ORUFI05G12550, ORUFI05G12660, ORUFI05G12670, ORUFI05G12680, ORUFI05G12700, ORUFI05G12770, ORUFI05G12780, ORUFI05G12840, ORUFI05G12960, ORUFI05G13060, ORUFI05G13130, ORUFI05G13180, ORUFI05G13190, ORUFI05G13230,
ORUFI05G13270, ORUFI05G13330, ORUFI05G13360, ORUFI05G13400, ORUFI05G13440, ORUFI05G13470, ORUFI05G13480, ORUFI05G13490, ORUFI05G13520, ORUFI05G13560, ORUFI05G13590, ORUFI05G13600, ORUFI05G13650, ORUFI05G13730, ORUFI05G13740, ORUFI05G13830, ORUFI05G13840, ORUFI05G13850, ORUFI05G13870, ORUFI05G13900, ORUFI05G13950, ORUFI05G13990, ORUFI05G14000, ORUFI05G14020, ORUFI05G14040,
ORUFI05G14060, ORUFI05G14080, ORUFI05G14100, ORUFI05G14160, ORUFI05G14210, ORUFI05G14240, ORUFI05G14260, ORUFI05G14270, ORUFI05G14280, ORUFI05G14300, ORUFI05G14310, ORUFI05G14320, ORUFI05G14330, ORUFI05G14350, ORUFI05G14360, ORUFI05G14370, ORUFI05G14400, ORUFI05G14430, ORUFI05G14440, ORUFI05G14460, ORUFI05G14480, ORUFI05G14520, ORUFI05G14540, ORUFI05G14590, ORUFI05G14600,
ORUFI05G14630, ORUFI05G14640, ORUFI05G14670, ORUFI05G14710, ORUFI05G14720, ORUFI05G14730, ORUFI05G14740, ORUFI05G14750, ORUFI05G14770, ORUFI05G14780, ORUFI05G14800, ORUFI05G14820, ORUFI05G14850, ORUFI05G14860, ORUFI05G14870, ORUFI05G14940, ORUFI05G14980, ORUFI05G15080, ORUFI05G15090, ORUFI05G15140, ORUFI05G15150, ORUFI05G15160, ORUFI05G15180, ORUFI05G15190, ORUFI05G15220,
ORUFI05G15250, ORUFI05G15270, ORUFI05G15290, ORUFI05G15300, ORUFI05G15350, ORUFI05G15360, ORUFI05G15380, ORUFI05G15420, ORUFI05G15430, ORUFI05G15480, ORUFI05G15560, ORUFI05G15570, ORUFI05G15610, ORUFI05G15680, ORUFI05G15690, ORUFI05G15730, ORUFI05G15760, ORUFI05G15770, ORUFI05G15840, ORUFI05G15850, ORUFI05G15860, ORUFI05G15880, ORUFI05G15940, ORUFI05G15970, ORUFI05G16040,
ORUFI05G16140, ORUFI05G16150, ORUFI05G16160, ORUFI05G16170, ORUFI05G16190, ORUFI05G16200, ORUFI05G16210, ORUFI05G16250, ORUFI05G16260, ORUFI05G16320, ORUFI05G16340, ORUFI05G16360, ORUFI05G16400, ORUFI05G16460, ORUFI05G16470, ORUFI05G16490, ORUFI05G16510, ORUFI05G16530, ORUFI05G16580, ORUFI05G16600, ORUFI05G16710, ORUFI05G16740, ORUFI05G16770, ORUFI05G16780, ORUFI05G16850,
ORUFI05G16920, ORUFI05G16930, ORUFI05G16940, ORUFI05G16980, ORUFI05G17010, ORUFI05G17020, ORUFI05G17050, ORUFI05G17080, ORUFI05G17120, ORUFI05G17140, ORUFI05G17210, ORUFI05G17220, ORUFI05G17240, ORUFI05G17250, ORUFI05G17280, ORUFI05G17290, ORUFI05G17330, ORUFI05G17370, ORUFI05G17390, ORUFI05G17400, ORUFI05G17420, ORUFI05G17430, ORUFI05G17490, ORUFI05G17510, ORUFI05G17590,
ORUFI05G17620, ORUFI05G17670, ORUFI05G17680, ORUFI05G17690, ORUFI05G17710, ORUFI05G17720, ORUFI05G17730, ORUFI05G17800, ORUFI05G17820, ORUFI05G17830, ORUFI05G17840, ORUFI05G17860, ORUFI05G17870, ORUFI05G17930, ORUFI05G17940, ORUFI05G17950, ORUFI05G17960, ORUFI05G18030, ORUFI05G18050, ORUFI05G18070, ORUFI05G18140, ORUFI05G18150, ORUFI05G18180, ORUFI05G18210, ORUFI05G18220,
ORUFI05G18230, ORUFI05G18240, ORUFI05G18290, ORUFI05G18330, ORUFI05G18350, ORUFI05G18360, ORUFI05G18380, ORUFI05G18400, ORUFI05G18430, ORUFI05G18450, ORUFI05G18480, ORUFI05G18490, ORUFI05G18540, ORUFI05G18570, ORUFI05G18590, ORUFI05G18600, ORUFI05G18620, ORUFI05G18630, ORUFI05G18770, ORUFI05G18780, ORUFI05G18800, ORUFI05G18810, ORUFI05G18830, ORUFI05G18870, ORUFI05G18930,
ORUFI05G19030, ORUFI05G19040, ORUFI05G19060, ORUFI05G19070, ORUFI05G19090, ORUFI05G19100, ORUFI05G19150, ORUFI05G19330, ORUFI05G19390, ORUFI05G19430, ORUFI05G19440, ORUFI05G19510, ORUFI05G19590, ORUFI05G19840, ORUFI05G19850, ORUFI05G19860, ORUFI05G19880, ORUFI05G19890, ORUFI05G19920, ORUFI05G19930, ORUFI05G19960, ORUFI05G19970, ORUFI05G19980, ORUFI05G19990, ORUFI05G20000,
ORUFI05G20010, ORUFI05G20030, ORUFI05G20050, ORUFI05G20080, ORUFI05G20100, ORUFI05G20110, ORUFI05G20130, ORUFI05G20140, ORUFI05G20150, ORUFI05G20200, ORUFI05G20290, ORUFI05G20330, ORUFI05G20360, ORUFI05G20390, ORUFI05G20410, ORUFI05G20440, ORUFI05G20480, ORUFI05G20510, ORUFI05G20550, ORUFI05G20570, ORUFI05G20580, ORUFI05G20610, ORUFI05G20650, ORUFI05G20660, ORUFI05G20720,
ORUFI05G20780, ORUFI05G20790, ORUFI05G20800, ORUFI05G20810, ORUFI05G20860, ORUFI05G20870, ORUFI05G20940, ORUFI05G20950, ORUFI05G21010, ORUFI05G21070, ORUFI05G21080, ORUFI05G21100, ORUFI05G21160, ORUFI05G21180, ORUFI05G21190, ORUFI05G21200, ORUFI05G21210, ORUFI05G21270, ORUFI05G21280, ORUFI05G21340, ORUFI05G21360, ORUFI05G21370, ORUFI05G21430, ORUFI05G21440, ORUFI05G21450,
ORUFI05G21490, ORUFI05G21500, ORUFI05G21550, ORUFI05G21610, ORUFI05G21620, ORUFI05G21670, ORUFI05G21680, ORUFI05G21700, ORUFI05G21730, ORUFI05G21740, ORUFI05G21750, ORUFI05G21760, ORUFI05G21790, ORUFI05G21810, ORUFI05G21860, ORUFI05G21880, ORUFI05G21890, ORUFI05G21910, ORUFI05G21920, ORUFI05G21940, ORUFI05G21950, ORUFI05G21960, ORUFI05G21970, ORUFI05G21980, ORUFI05G22000,
ORUFI05G22010, ORUFI05G22030, ORUFI05G22050, ORUFI05G22080, ORUFI05G22090, ORUFI05G22110, ORUFI05G22140, ORUFI05G22200, ORUFI05G22280, ORUFI05G22300, ORUFI05G22310, ORUFI05G22320, ORUFI05G22340, ORUFI05G22350, ORUFI05G22380, ORUFI05G22390, ORUFI05G22400, ORUFI05G22410, ORUFI05G22430, ORUFI05G22440, ORUFI05G22460, ORUFI05G22470, ORUFI05G22570, ORUFI05G22600, ORUFI05G22610,
ORUFI05G22630, ORUFI05G22670, ORUFI05G22690, ORUFI05G22710, ORUFI05G22730, ORUFI05G22850, ORUFI05G22880, ORUFI05G22940, ORUFI05G22950, ORUFI05G22960, ORUFI05G22970, ORUFI05G22980, ORUFI05G22990, ORUFI05G23000, ORUFI05G23010, ORUFI05G23020, ORUFI05G23040, ORUFI05G23060, ORUFI05G23070, ORUFI05G23080, ORUFI05G23170, ORUFI05G23200, ORUFI05G23270, ORUFI05G23290, ORUFI05G23370,
ORUFI05G23390, ORUFI05G23410, ORUFI05G23420, ORUFI05G23500, ORUFI05G23510, ORUFI05G23540, ORUFI05G23570, ORUFI05G23580, ORUFI05G23610, ORUFI05G23650, ORUFI05G23680, ORUFI05G23710, ORUFI05G23720, ORUFI05G23740, ORUFI05G23750, ORUFI05G23780, ORUFI05G23840, ORUFI05G23860, ORUFI05G23880, ORUFI05G23890, ORUFI05G23900, ORUFI05G23920, ORUFI05G23940, ORUFI05G23960, ORUFI05G24010,
ORUFI05G24020, ORUFI05G24030, ORUFI05G24090, ORUFI05G24120, ORUFI05G24180, ORUFI05G24200, ORUFI05G24220, ORUFI05G24230, ORUFI05G24240, ORUFI05G24280, ORUFI05G24290, ORUFI05G24340, ORUFI05G24400, ORUFI05G24420, ORUFI05G24500, ORUFI05G24520, ORUFI05G24570, ORUFI05G24590, ORUFI05G24600, ORUFI05G24700, ORUFI05G24740, ORUFI05G24800, ORUFI05G24810, ORUFI05G24830, ORUFI05G24890,
ORUFI05G24950, ORUFI05G24970, ORUFI05G25030, ORUFI05G25050, ORUFI05G25060, ORUFI05G25080, ORUFI05G25090, ORUFI05G25120, ORUFI05G25150, ORUFI05G25180, ORUFI05G25220, ORUFI05G25310, ORUFI05G25320, ORUFI05G25350, ORUFI05G25360, ORUFI05G25390, ORUFI05G25470, ORUFI05G25480, ORUFI05G25490, ORUFI05G25510, ORUFI05G25530, ORUFI05G25560, ORUFI05G25570, ORUFI05G25610, ORUFI05G25630,
ORUFI05G25650, ORUFI05G25680, ORUFI05G25710, ORUFI05G25800, ORUFI05G25810, ORUFI05G25830, ORUFI05G25900, ORUFI05G25920, ORUFI05G25930, ORUFI05G25970, ORUFI05G25980, ORUFI05G26010, ORUFI05G26040, ORUFI05G26060, ORUFI05G26070, ORUFI05G26080, ORUFI05G26090, ORUFI05G26110, ORUFI05G26140, ORUFI05G26150, ORUFI05G26170, ORUFI05G26180, ORUFI05G26210, ORUFI05G26230, ORUFI05G26240,
ORUFI05G26250, ORUFI05G26300, ORUFI05G26330, ORUFI05G26350, ORUFI05G26380, ORUFI05G26390, ORUFI05G26430, ORUFI05G26450, ORUFI05G26480, ORUFI05G26520, ORUFI05G26530, ORUFI05G26540, ORUFI05G26550, ORUFI05G26600, ORUFI05G26630, ORUFI05G26670, ORUFI05G26680, ORUFI05G26690, ORUFI05G26700, ORUFI05G26710, ORUFI05G26720, ORUFI05G26730, ORUFI05G26740, ORUFI05G26790, ORUFI05G26810,
ORUFI05G26870, ORUFI05G26900, ORUFI05G26930, ORUFI05G26950, ORUFI05G26990, ORUFI05G27010, ORUFI05G27020, ORUFI05G27040, ORUFI05G27120, ORUFI05G27200, ORUFI05G27210, ORUFI05G27230, ORUFI05G27240, ORUFI05G27350, ORUFI05G27360, ORUFI05G27380, ORUFI05G27390, ORUFI05G27400, ORUFI05G27410, ORUFI05G27420, ORUFI05G27430, ORUFI05G27440, ORUFI05G27460, ORUFI05G27470, ORUFI05G27510,
ORUFI05G27520, ORUFI05G27550, ORUFI05G27580, ORUFI05G27630, ORUFI05G27640, ORUFI05G27700, ORUFI05G27710, ORUFI05G27720, ORUFI05G27750, ORUFI05G27780, ORUFI05G27810, ORUFI05G27830, ORUFI05G27850, ORUFI05G27900, ORUFI05G27950, ORUFI05G28020, ORUFI05G28030, ORUFI05G28100, ORUFI05G28110, ORUFI05G28120, ORUFI05G28130, ORUFI05G28140, ORUFI05G28180, ORUFI05G28200, ORUFI05G28220,
ORUFI05G28240, ORUFI05G28310, ORUFI05G28320, ORUFI05G28350, ORUFI05G28390, ORUFI05G28400, ORUFI05G28430, ORUFI05G28480, ORUFI05G28490, ORUFI05G28500, ORUFI05G28510, ORUFI05G28560, ORUFI05G28580, ORUFI05G28610, ORUFI05G28620, ORUFI05G28650, ORUFI05G28690, ORUFI05G28700, ORUFI05G28710, ORUFI05G28750, ORUFI05G28780, ORUFI05G28800, ORUFI05G28820, ORUFI05G28840, ORUFI05G28850,
ORUFI05G28860, ORUFI05G28930, ORUFI05G28970, ORUFI05G29000, ORUFI05G29010, ORUFI05G29040, ORUFI05G29060, ORUFI05G29070, ORUFI05G29080, ORUFI05G29090, ORUFI05G29160, ORUFI05G29170, ORUFI05G29220, ORUFI05G29230, ORUFI05G29240, ORUFI05G29270, ORUFI05G29280, ORUFI05G29370, ORUFI05G29380, ORUFI05G29390, ORUFI05G29410, ORUFI05G29440, ORUFI05G29500, ORUFI05G29510, ORUFI05G29520,
ORUFI05G29530, ORUFI05G29540, ORUFI05G29560, ORUFI05G29570, ORUFI05G29600, ORUFI05G29610, ORUFI05G29660, ORUFI05G29670, ORUFI05G29690, ORUFI05G29700, ORUFI05G29750, ORUFI05G29760, ORUFI05G29780, ORUFI05G29840, ORUFI05G29860, ORUFI05G29870, ORUFI05G29900, ORUFI05G29910, ORUFI05G29960, ORUFI05G29970, ORUFI05G30010, ORUFI05G30040, ORUFI05G30080, ORUFI05G30090, ORUFI05G30100,
ORUFI05G30110, ORUFI05G30140, ORUFI05G30170, ORUFI05G30190, ORUFI05G30200, ORUFI05G30210, ORUFI05G30230, ORUFI05G30250, ORUFI05G30280, ORUFI05G30310, ORUFI05G30350, ORUFI06G00030, ORUFI06G00040, ORUFI06G00050, ORUFI06G00060, ORUFI06G00070, ORUFI06G00080, ORUFI06G00130, ORUFI06G00160, ORUFI06G00170, ORUFI06G00200, ORUFI06G00220, ORUFI06G00290, ORUFI06G00300, ORUFI06G00320,
ORUFI06G00330, ORUFI06G00340, ORUFI06G00350, ORUFI06G00370, ORUFI06G00380, ORUFI06G00410, ORUFI06G00450, ORUFI06G00460, ORUFI06G00470, ORUFI06G00480, ORUFI06G00490, ORUFI06G00560, ORUFI06G00570, ORUFI06G00580, ORUFI06G00590, ORUFI06G00600, ORUFI06G00610, ORUFI06G00630, ORUFI06G00650, ORUFI06G00680, ORUFI06G00700, ORUFI06G00760, ORUFI06G00780, ORUFI06G00800, ORUFI06G00850,
ORUFI06G00870, ORUFI06G00880, ORUFI06G00890, ORUFI06G00910, ORUFI06G00930, ORUFI06G00990, ORUFI06G01010, ORUFI06G01060, ORUFI06G01070, ORUFI06G01090, ORUFI06G01310, ORUFI06G01340, ORUFI06G01370, ORUFI06G01390, ORUFI06G01410, ORUFI06G01460, ORUFI06G01470, ORUFI06G01510, ORUFI06G01540, ORUFI06G01550, ORUFI06G01560, ORUFI06G01570, ORUFI06G01580, ORUFI06G01590, ORUFI06G01610,
ORUFI06G01630, ORUFI06G01650, ORUFI06G01730, ORUFI06G01740, ORUFI06G01780, ORUFI06G01800, ORUFI06G01820, ORUFI06G01870, ORUFI06G01930, ORUFI06G01950, ORUFI06G01970, ORUFI06G02000, ORUFI06G02010, ORUFI06G02030, ORUFI06G02090, ORUFI06G02100, ORUFI06G02170, ORUFI06G02180, ORUFI06G02190, ORUFI06G02250, ORUFI06G02310, ORUFI06G02340, ORUFI06G02360, ORUFI06G02450, ORUFI06G02480,
ORUFI06G02520, ORUFI06G02530, ORUFI06G02560, ORUFI06G02580, ORUFI06G02590, ORUFI06G02610, ORUFI06G02660, ORUFI06G02730, ORUFI06G02740, ORUFI06G02750, ORUFI06G02760, ORUFI06G02780, ORUFI06G02790, ORUFI06G02820, ORUFI06G02840, ORUFI06G02860, ORUFI06G02870, ORUFI06G02880, ORUFI06G02940, ORUFI06G02990, ORUFI06G03020, ORUFI06G03040, ORUFI06G03050, ORUFI06G03070, ORUFI06G03100,
ORUFI06G03110, ORUFI06G03140, ORUFI06G03160, ORUFI06G03200, ORUFI06G03210, ORUFI06G03220, ORUFI06G03230, ORUFI06G03250, ORUFI06G03280, ORUFI06G03290, ORUFI06G03360, ORUFI06G03370, ORUFI06G03390, ORUFI06G03410, ORUFI06G03430, ORUFI06G03450, ORUFI06G03460, ORUFI06G03470, ORUFI06G03560, ORUFI06G03580, ORUFI06G03600, ORUFI06G03620, ORUFI06G03630, ORUFI06G03640, ORUFI06G03680

Regulon: ORUFI03G01510 targets
